Viral life cycle - HIV-1 - Burkholderia metallica
KEGG pathway bmec03250
Organism: Burkholderia metallica (Prokaryotes > Bacteria > Betaproteobacteria > Burkholderia)
Genes are placed on KEGG's reference pathway by orthology. The organism may not use every step.
Class: Genetic Information Processing > Information processing in viruses

## Genes
- WJ16_10720: peptidylprolyl isomerase [K03767; EC 5.2.1.8]
